Organism: Solanum tuberosum
Source: MapMan bin assignment (Mercator4 v7, UniTato)

Genes assigned to this bin (1):
- Soltu.DM.09G017490

MapMan bin: Protein modification > lipidation > glycophosphatidylinositol (GPI) anchor addition > GPI transamidase complex > component *(PIG-S)
Identifier: 18.3.1.2.2
Parent bin: Protein modification > lipidation > glycophosphatidylinositol (GPI) anchor addition > GPI transamidase complex
